EMBL GEMs Pedobacter luteus DSM 22385: TCA cycle
Organism: Pedobacter luteus DSM 22385
3 reactions and 4 genes.
The model file names no subsystems; reactions are grouped by the subsystem or pathway that their identifiers have in BiGG, VMH, KEGG or MetaCyc, so a group may be only a fragment of its pathway.

reaction | equation | compartment | EC | gene rule | PMID
PC: Pyruvate carboxylase | ATP + Bicarbonate + Pyruvate => ADP + H+ + Oxaloacetate + Phosphate | cytosol | 6.4.1.1 | WP_079702691.1 | -
PDHcr: Pyruvate dehydrogenase (dihydrolipoamide dehydrogenase) reversible | NAD+ + Dihydrolipoamide => H+ + NADH + Lipoamide | cytosol | 1.8.1.4 | WP_079701383.1 or WP_079703494.1 | -
AKGDa: Oxoglutarate dehydrogenase (lipoamide) | 2-Oxoglutarate + H+ + Lipoamide <=> CO2 + S Succinyldihydrolipoamide | cytosol | 1.2.4.2 | WP_079703489.1 | -